Tetrahydrofolate biosynthesis in Halopseudomonas yangmingensis

Class: Cofactor biosynthesis. Proteins placed by automatic annotation (unreviewed entries).

Sub-pathway: 2-amino-4-hydroxy-6-hydroxymethyl-7,8-dihydropteridine diphosphate from 7,8-dihydroneopterin triphosphate
Step 3 of 4: dihydroneopterin aldolase (EC 4.1.2.25); 7,8-dihydroneopterin epimerase (EC 5.1.99.8). Genes: SAMN05216217_102243 (A0A1I4PCB1)
  7,8-dihydroneopterin = 6-hydroxymethyl-7,8-dihydropterin + glycolaldehyde [RHEA:10540]
  7,8-dihydroneopterin = 7,8-dihydromonapterin [RHEA:45328]

Sub-pathway: 7,8-dihydrofolate from 2-amino-4-hydroxy-6-hydroxymethyl-7,8-dihydropteridine diphosphate and 4-aminobenzoate
Step 1 of 2: dihydropteroate synthase (EC 2.5.1.15). Genes: SAMN05216217_11541 (A0A1I4TP18)
  (7,8-dihydropterin-6-yl)methyl diphosphate + 4-aminobenzoate = 7,8-dihydropteroate + diphosphate [RHEA:19949]
Step 2 of 2: tetrahydrofolate synthase (EC 6.3.2.17); dihydrofolate synthase (EC 6.3.2.12). Genes: SAMN05216217_11151 (A0A1I4SSC9)
  (6S)-5,6,7,8-tetrahydrofolyl-(gamma-L-Glu)(n) + L-glutamate + ATP = (6S)-5,6,7,8-tetrahydrofolyl-(gamma-L-Glu)(n+1) + ADP + phosphate + H(+) [RHEA:10580]
  7,8-dihydropteroate + L-glutamate + ATP = 7,8-dihydrofolate + ADP + phosphate + H(+) [RHEA:23584]
  (6R)-5,10-methylenetetrahydrofolyl-(gamma-L-Glu)(n) + L-glutamate + ATP = (6R)-5,10-methylenetetrahydrofolyl-(gamma-L-Glu)(n+1) + ADP + phosphate + H(+) [RHEA:51912]
  10-formyltetrahydrofolyl-(gamma-L-Glu)(n) + L-glutamate + ATP = 10-formyltetrahydrofolyl-(gamma-L-Glu)(n+1) + ADP + phosphate + H(+) [RHEA:51904]

Sub-pathway: 5,6,7,8-tetrahydrofolate from 7,8-dihydrofolate
Step 1 of 1: dihydrofolate reductase (EC 1.5.1.3). Genes: SAMN05216217_102163 (A0A1I4P7A9)
  (6S)-5,6,7,8-tetrahydrofolate + NADP(+) = 7,8-dihydrofolate + NADPH + H(+) [RHEA:15009]

Not placed at a step:
Other members. Genes: SAMN05216217_102242 (A0A1I4PC78), SAMN05216217_11562 (A0A1I4TPY0)
